Pathway: alpha-Linolenic acid metabolism - Helicobacter apodemus
KEGG pathway had00592
Organism: Helicobacter apodemus (Prokaryotes > Bacteria > Campylobacterota > Helicobacter)
The steps and any description are KEGG's general ones. This genome's genes are matched to them by orthology.
Only part of this genome's gene assignments is listed here.
Class: Metabolism > Lipid metabolism

[Reactions]
* Phosphatidylcholine => (9Z,12Z,15Z)-Octadecatrienoic acid. Phosphatidylcholine + H2O <=> 1-Acyl-sn-glycero-3-phosphocholine + (9Z,12Z,15Z)-Octadecatrienoic acid (R07859, EC 3.1.1.4). Catalysed by phospholipase A1/A2: CDV25_09360.
* Phosphatidylcholine => (9Z,12Z,15Z)-Octadecatrienoic acid. Phosphatidylcholine + H2O <=> 2-Acyl-sn-glycero-3-phosphocholine + (9Z,12Z,15Z)-Octadecatrienoic acid (R07860, EC 3.1.1.32). Catalysed by phospholipase A1/A2: CDV25_09360.
